Pathway: Base excision repair - Mycobacterium florentinum
KEGG pathway mfj03410
Organism: Mycobacterium florentinum (Prokaryotes > Bacteria > Actinomycetota > Mycobacterium)
Projected from a reference pathway through KEGG orthologs, so not all of it need apply to this organism.
Class: Genetic Information Processing > Replication and repair

[Genes]
- xthA (MFLOJ_28500): exodeoxyribonuclease III [K01142; EC 3.1.11.2]
- end (MFLOJ_26020): putative endonuclease 4 [K01151; EC 3.1.21.2]
- tagA (MFLOJ_48780): DNA-3-methyladenine glycosylase I [K01246; EC 3.2.2.20]
- ligA (MFLOJ_17480): DNA ligase A [K01972; EC 6.5.1.2]
- MFLOJ_09660: DNA polymerase I [K02335; EC 2.7.7.7]
- mutY (MFLOJ_40380): A/G-specific adenine glycosylase [K03575; EC 3.2.2.31]
- ung (MFLOJ_17100): uracil-DNA glycosylase [K03648; EC 3.2.2.27]
- mug (MFLOJ_44740): G/U mismatch-specific DNA glycosylase [K03649; EC 3.2.2.28]
- MFLOJ_09010: putative 3-methyladenine DNA glycosylase [K03652; EC 3.2.2.21]
- nei2 (MFLOJ_22480): endonuclease 8 2 [K05522; EC 3.2.2.-, 4.2.99.18]
- nei1 (MFLOJ_52170): endonuclease 8 1 [K05522; EC 3.2.2.-, 4.2.99.18]
- mutM (MFLOJ_16710): formamidopyrimidine-DNA glycosylase [K10563; EC 3.2.2.23, 4.2.99.18]
- MFLOJ_45590: putative formamidopyrimidine-DNA glycosylase [K10563; EC 3.2.2.23, 4.2.99.18]
- nth (MFLOJ_39580): endonuclease III [K10773; EC 3.2.2.-, 4.2.99.18]
- alkA (MFLOJ_50120): putative bifunctional transcriptional activator/DNA repair enzyme AlkA [K13529; EC 3.2.2.21]
- MFLOJ_49210: hypothetical protein [K21929; EC 3.2.2.27]
